EMBL GEMs Croceicoccus naphthovorans PQ 2: Threonine and Lysine Metabolism
Organism: Croceicoccus naphthovorans PQ 2
13 reactions and 19 genes.
The model file names no subsystems; reactions are grouped by the subsystem or pathway that their identifiers have in BiGG, VMH, KEGG or MetaCyc, so a group may be only a fragment of its pathway.

reaction | equation | compartment | EC | gene rule | PMID
ASPK: Aspartate kinase | L-Aspartate + ATP ⇌ 4-Phospho-L-aspartate + ADP | cytosol | 2.7.2.4 | WP_047819736.1 | -
ASAD: Aspartate-semialdehyde dehydrogenase | L-Aspartate 4-semialdehyde + NADP+ + Phosphate ⇌ 4-Phospho-L-aspartate + H+ + NADPH | cytosol | 1.2.1.11 | WP_047821199.1 | -
ATHRDHr: L-allo-threonine dehydrogenase | L-Allo-threonine + NADP+ ⇌ L-2-Amino-3-oxobutanoate + H+ + NADPH | cytosol | 1.1.1.381 | WP_047819954.1 | -
HSDy: Homoserine dehydrogenase (NADPH) | L-Homoserine + NADP+ ⇌ L-Aspartate 4-semialdehyde + H+ + NADPH | cytosol | 1.1.1.3 | WP_047821896.1 | -
DHDPS: Dihydrodipicolinate synthase | L-Aspartate 4-semialdehyde + Pyruvate → 2,3-Dihydrodipicolinate + H+ + 2 H2O | cytosol | - | WP_007015994.1 or WP_047819538.1 or WP_047820152.1 or WP_047820332.1 or WP_047820930.1 or WP_047820945.1 | -
DHDPRy: Dihydrodipicolinate reductase (NADPH) | 2,3-Dihydrodipicolinate + H+ + NADPH → NADP+ + 2,3,4,5-Tetrahydrodipicolinate | cytosol | 1.3.1.26 | WP_047819697.1 | -
THDPS: Tetrahydrodipicolinate succinylase | H2O + Succinyl-CoA + 2,3,4,5-Tetrahydrodipicolinate → CoA + N-Succinyl-2-L-amino-6-oxoheptanedioate | cytosol | 2.3.1.117 | WP_047820512.1 | -
SDPTA: Succinyldiaminopimelate transaminase | 2-Oxoglutarate + N-Succinyl-LL-2,6-diaminoheptanedioate ⇌ L-Glutamate + N-Succinyl-2-L-amino-6-oxoheptanedioate | cytosol | 2.6.1.17 | WP_047819962.1 | -
HSK: Homoserine kinase | ATP + L-Homoserine → ADP + H+ + O-Phospho-L-homoserine | cytosol | 2.7.1.39 | WP_047821759.1 | -
THRS: Threonine synthase | H2O + O-Phospho-L-homoserine → Phosphate + L-Threonine | cytosol | 4.2.3.1 | WP_047821288.1 | -
SDPDS: Succinyl-diaminopimelate desuccinylase | H2O + N-Succinyl-LL-2,6-diaminoheptanedioate → LL-2,6-Diaminoheptanedioate + Succinate | cytosol | 3.5.1.18 | WP_047819701.1 | -
DAPE: Diaminopimelate epimerase | LL-2,6-Diaminoheptanedioate ⇌ Meso-2,6-Diaminoheptanedioate | cytosol | 5.1.1.7 | WP_047824022.1 | -
DAPDC: Diaminopimelate decarboxylase | Meso-2,6-Diaminoheptanedioate + H+ → CO2 + L-Lysine | cytosol | 4.1.1.20 | WP_047820601.1 or WP_047821312.1 | -

Genes: WP_047821199.1, WP_047819736.1, WP_047819954.1, WP_047820601.1, WP_047821312.1, WP_047824022.1, WP_047819697.1, WP_007015994.1, WP_047819538.1, WP_047820152.1, WP_047820332.1, WP_047820930.1, WP_047820945.1, WP_047821896.1, WP_047821759.1, WP_047819701.1, WP_047819962.1, WP_047820512.1, WP_047821288.1